Pathway: Valine, leucine and isoleucine degradation - Bordetella pseudohinzii
KEGG pathway bpdz00280
Organism: Bordetella pseudohinzii (Prokaryotes > Bacteria > Betaproteobacteria > Bordetella)
The steps and any description are KEGG's general ones. This genome's genes are matched to them by orthology.
Class: Metabolism > Amino acid metabolism

Leucine degradation, leucine => acetoacetate + acetyl-CoA (module M00036, partly present):
(1) L-Leucine <=> 4-Methyl-2-oxopentanoate. L-Leucine + 2-Oxoglutarate <=> 4-Methyl-2-oxopentanoate + L-Glutamate (R01090, EC 2.6.1.42). Catalysed by branched-chain amino acid aminotransferase: BBN53_04450.
(2) 4-Methyl-2-oxopentanoate + Enzyme N6-(lipoyl)lysine => [Dihydrolipoyllysine-residue (2-methylpropanoyl)transferase] S-(3-methylbutanoyl)dihydrolipoyllysine. Reaction R07601 then R07602. No gene is listed for this step.
(3) [Dihydrolipoyllysine-residue (2-methylpropanoyl)transferase] S-(3-methylbutanoyl)dihydrolipoyllysine => 3-Methylbutanoyl-CoA + Enzyme N6-(dihydrolipoyl)lysine. Reaction R04097. No gene is listed for this step.
(4) Enzyme N6-(dihydrolipoyl)lysine => Enzyme N6-(lipoyl)lysine. Enzyme N6-(dihydrolipoyl)lysine + NAD+ <=> Enzyme N6-(lipoyl)lysine + NADH + H+ (R07618, EC 1.8.1.4). Catalysed by dihydrolipoyl dehydrogenase: BBN53_06335, BBN53_08665, BBN53_10880.
(5) From the product of step 3: 3-Methylbutanoyl-CoA => 3-Methylcrotonyl-CoA. 3-Methylbutanoyl-CoA + FAD <=> 3-Methylcrotonyl-CoA + FADH2 (R04095, EC 1.3.8.4, 1.3.8.7). Catalysed by acyl-CoA dehydrogenase: BBN53_02395, BBN53_08970, BBN53_10125, BBN53_10710, BBN53_17435, BBN53_13440, BBN53_17995; isovaleryl-CoA dehydrogenase: BBN53_00345.
(6) 3-Methylcrotonyl-CoA => 3-Methylglutaconyl-CoA. ATP + 3-Methylcrotonyl-CoA + HCO3- <=> ADP + Orthophosphate + 3-Methylglutaconyl-CoA (R04138, EC 6.4.1.4). Catalysed by 3-methylcrotonyl-CoA carboxylase alpha subunit: BBN53_00330; 3-methylcrotonyl-CoA carboxylase beta subunit: BBN53_00335.
(7) 3-Methylglutaconyl-CoA <=> (S)-3-Hydroxy-3-methylglutaryl-CoA. Reaction R02085. No gene is listed for this step.
(8) (S)-3-Hydroxy-3-methylglutaryl-CoA => Acetoacetate. (S)-3-Hydroxy-3-methylglutaryl-CoA <=> Acetyl-CoA + Acetoacetate (R01360, EC 4.1.3.4). Catalysed by hydroxymethylglutaryl-CoA lyase: BBN53_17990, BBN53_19525.

Further reactions:
- (S)-2-Methylbutanoyl-CoA => 2-Methylbut-2-enoyl-CoA. (S)-2-Methylbutanoyl-CoA + Acceptor <=> 2-Methylbut-2-enoyl-CoA + Reduced acceptor (R03172, EC 1.3.8.7). Catalysed by acyl-CoA dehydrogenase: BBN53_02395, BBN53_08970, BBN53_10125, BBN53_10710, BBN53_17435, BBN53_13440, BBN53_17995.
- 2-Methylbut-2-enoyl-CoA => (2S,3S)-3-Hydroxy-2-methylbutanoyl-CoA. (2S,3S)-3-Hydroxy-2-methylbutanoyl-CoA <=> 2-Methylbut-2-enoyl-CoA + H2O (R04204, EC 4.2.1.17). Catalysed by enoyl-CoA hydratase: BBN53_01415; 3-hydroxyacyl-CoA dehydrogenase / enoyl-CoA hydratase / 3-hydroxybutyryl-CoA epimerase: BBN53_10115, BBN53_15480.
- (2S,3S)-3-Hydroxy-2-methylbutanoyl-CoA <=> 2-Methylacetoacetyl-CoA. (2S,3S)-3-Hydroxy-2-methylbutanoyl-CoA + NAD+ <=> 2-Methylacetoacetyl-CoA + NADH + H+ (R04203, EC 1.1.1.35). Catalysed by 3-hydroxyacyl-CoA dehydrogenase / enoyl-CoA hydratase / 3-hydroxybutyryl-CoA epimerase: BBN53_10115, BBN53_15480.
- 2-Methylacetoacetyl-CoA => Propanoyl-CoA + Acetyl-CoA. Propanoyl-CoA + Acetyl-CoA <=> CoA + 2-Methylacetoacetyl-CoA (R00927, EC 2.3.1.16). Catalysed by acetyl-CoA acyltransferase: BBN53_11460, BBN53_15495, BBN53_13590.
- Acetyl-CoA <=> Acetoacetyl-CoA. 2 Acetyl-CoA <=> CoA + Acetoacetyl-CoA (R00238, EC 2.3.1.16, 2.3.1.9). Catalysed by acetyl-CoA C-acetyltransferase: BBN53_00340, BBN53_05065, BBN53_10120, BBN53_15475; acetyl-CoA acyltransferase: BBN53_11460, BBN53_15495, BBN53_13590.
- 2-Methylpropanoyl-CoA => 2-Methylprop-2-enoyl-CoA. 2-Methylpropanoyl-CoA + Acceptor <=> 2-Methylprop-2-enoyl-CoA + Reduced acceptor (R02661, EC 1.3.8.7). Catalysed by acyl-CoA dehydrogenase: BBN53_02395, BBN53_08970, BBN53_10125, BBN53_10710, BBN53_17435, BBN53_13440, BBN53_17995.
- 2-Methylprop-2-enoyl-CoA => (S)-3-Hydroxyisobutyryl-CoA. 2-Methylprop-2-enoyl-CoA + H2O <=> (S)-3-Hydroxyisobutyryl-CoA (R04224, EC 4.2.1.17). Catalysed by enoyl-CoA hydratase: BBN53_01415; 3-hydroxyacyl-CoA dehydrogenase / enoyl-CoA hydratase / 3-hydroxybutyryl-CoA epimerase: BBN53_10115, BBN53_15480.
- (S)-3-Hydroxyisobutyrate <=> (S)-Methylmalonate semialdehyde. (S)-3-Hydroxyisobutyrate + NAD+ <=> (S)-Methylmalonate semialdehyde + NADH + H+ (R05066, EC 1.1.1.31). Catalysed by 3-hydroxyisobutyrate dehydrogenase: BBN53_03180, BBN53_05520, BBN53_09170, BBN53_13625, BBN53_09455.
- (S)-Methylmalonate semialdehyde => Methylmalonate. (S)-Methylmalonate semialdehyde + NAD+ + H2O <=> Methylmalonate + NADH + H+ (R03869, EC 1.2.1.3). Catalysed by aldehyde dehydrogenase (NAD+): BBN53_00255, BBN53_09670.
- Methylmalonate => (R)-Methylmalonyl-CoA. Methylmalonate + CoA + ATP <=> (R)-Methylmalonyl-CoA + AMP + Diphosphate (R03383, EC 6.2.1.-). Catalysed by malonyl-CoA/methylmalonyl-CoA synthetase: BBN53_14850.
- 3-Methylcrotonyl-CoA <=> 3-Hydroxyisovaleryl-CoA. 3-Hydroxyisovaleryl-CoA <=> 3-Methylcrotonyl-CoA + H2O (R04137, EC 4.2.1.17). Catalysed by enoyl-CoA hydratase: BBN53_01415; 3-hydroxyacyl-CoA dehydrogenase / enoyl-CoA hydratase / 3-hydroxybutyryl-CoA epimerase: BBN53_10115, BBN53_15480.
- Acetoacetate <=> Acetoacetyl-CoA. Succinyl-CoA + Acetoacetate <=> Succinate + Acetoacetyl-CoA (R00410, EC 2.8.3.5). Catalysed by 3-oxoacid CoA-transferase subunit A: BBN53_06120; 3-oxoacid CoA-transferase subunit B: BBN53_06125.
- L-Valine <=> 3-Methyl-2-oxobutanoic acid. L-Valine + 2-Oxoglutarate <=> 3-Methyl-2-oxobutanoic acid + L-Glutamate (R01214, EC 2.6.1.42). Catalysed by branched-chain amino acid aminotransferase: BBN53_04450.
- 2-Methyl-3-oxopropanoate => Propanoyl-CoA. 2-Methyl-3-oxopropanoate + CoA + NAD+ <=> Propanoyl-CoA + CO2 + NADH + H+ (R00922, EC 1.2.1.27). Catalysed by malonate-semialdehyde dehydrogenase (acetylating) / methylmalonate-semialdehyde dehydrogenase: BBN53_06050, BBN53_18230, BBN53_10605.
- L-Isoleucine <=> (S)-3-Methyl-2-oxopentanoic acid. L-Isoleucine + 2-Oxoglutarate <=> (S)-3-Methyl-2-oxopentanoic acid + L-Glutamate (R02199, EC 2.6.1.42). Catalysed by branched-chain amino acid aminotransferase: BBN53_04450.
- L-3-Aminoisobutanoate <=> (S)-Methylmalonate semialdehyde. L-Alanine + (S)-Methylmalonate semialdehyde <=> Pyruvate + L-3-Aminoisobutanoate (R04187, EC 2.6.1.18). Catalysed by beta-alanine--pyruvate transaminase: BBN53_09620, BBN53_18225.
- L-3-Aminoisobutanoate <=> (S)-Methylmalonate semialdehyde. L-3-Aminoisobutanoate + 2-Oxoglutarate <=> (S)-Methylmalonate semialdehyde + L-Glutamate (R04188, EC 2.6.1.22). Catalysed by 4-aminobutyrate aminotransferase / (S)-3-amino-2-methylpropionate transaminase / 5-aminovalerate transaminase: BBN53_07235.
